L-histidine degradation into L-glutamate in Climacteris rufus

Class: Amino-acid degradation. Proteins placed by automatic annotation (unreviewed entries).

Sub-pathway: N-formimidoyl-L-glutamate from L-histidine
Step 3 of 3: imidazolonepropionase (EC 3.5.2.7). Genes: Amdhd1 (CLIRUF_R07496, A0A7K6R2H3)
  4-imidazolone-5-propanoate + H2O = N-formimidoyl-L-glutamate [RHEA:23660]

Not placed at a step:
Other members. Genes: Ftcd (CLIRUF_R08398, A0A7K6R4S6)
